Nucleotide metabolism > purines > GMP biosynthesis > IMP dehydrogenase (IMPDH)
Punica granatum, MapMan bin assignment (PLAZA 5.0)

Identifier: 6.1.2.2
Parent bin: Nucleotide metabolism > purines > GMP biosynthesis

Genes assigned to this bin (1):
- PGR142G2665
